Pathway: Nitrotoluene degradation - Ramlibacter tataouinensis
KEGG pathway rta00633
Organism: Ramlibacter tataouinensis (Prokaryotes > Bacteria > Betaproteobacteria > Ramlibacter)
The steps and any description are KEGG's general ones. This genome's genes are matched to them by orthology.
Class: Metabolism > Xenobiotics biodegradation and metabolism

Reactions:
* Trinitrotoluene => 4-Hydroxylamino-2,6-dinitrotoluene. Trinitrotoluene + 2 NADPH + 2 H+ <=> 4-Hydroxylamino-2,6-dinitrotoluene + 2 NADP+ + H2O (R08014, EC 1.-.-.-). Catalysed by N-ethylmaleimide reductase: Rta_00620.
* Trinitrotoluene => 4-Hydroxylamino-2,6-dinitrotoluene. Trinitrotoluene + 2 NADH + 2 H+ <=> 4-Hydroxylamino-2,6-dinitrotoluene + 2 NAD+ + H2O (R08017, EC 1.-.-.-). Catalysed by N-ethylmaleimide reductase: Rta_00620.
* Trinitrotoluene => 2-Hydroxylamino-4,6-dinitrotoluene. Trinitrotoluene + 2 NADH + 2 H+ <=> 2-Hydroxylamino-4,6-dinitrotoluene + 2 NAD+ + H2O (R08042, EC 1.-.-.-). Catalysed by N-ethylmaleimide reductase: Rta_00620.
